Protein translocation > mitochondrion > inner mitochondrion membrane TIM translocation system > component Tim21
Brassica oleracea, MapMan bin assignment (PLAZA 5.0)

Identifier: 23.2.3.6
Parent bin: Protein translocation > mitochondrion > inner mitochondrion membrane TIM translocation system

Genes assigned to this bin (2):
- BolC8t50598H
- BolC9t52939H
